Starch and sucrose metabolism - Aeromonas veronii B565
KEGG pathway avr00500
Organism: Aeromonas veronii B565 (Prokaryotes > Bacteria > other Gammaproteobacteria > Aeromonas)
The steps and any description are KEGG's general ones. This genome's genes are matched to them by orthology.
Class: Metabolism > Carbohydrate metabolism

[Glycogen biosynthesis, glucose-1P => glycogen/starch (module M00854, complete in this genome)]
(1) D-Glucose 1-phosphate => UDP-glucose. UTP + D-Glucose 1-phosphate <=> Diphosphate + UDP-glucose (R00289, EC 2.7.7.9). Catalysed by UTP--glucose-1-phosphate uridylyltransferase: B565_1535, B565_3350.
(2) UDP-glucose => Amylose. Reaction R00292. No gene is listed for this step.
(3) From the substrate of step 1: D-Glucose 1-phosphate => ADP-glucose. ATP + D-Glucose 1-phosphate <=> Diphosphate + ADP-glucose (R00948, EC 2.7.7.27). Catalysed by glucose-1-phosphate adenylyltransferase: B565_1417, B565_2263, B565_3576.
(4) ADP-glucose => Amylose. ADP-glucose + Amylose <=> ADP + Amylose (R02421, EC 2.4.1.21). Catalysed by starch synthase: B565_3577.
(5) Amylose <=> Starch (R02110, EC 2.4.1.18). Catalysed by 1,4-alpha-glucan branching enzyme: B565_0625.

[Glycogen degradation, glycogen => glucose-6P (module M00855, complete in this genome)]
(1) Starch => D-Glucose 1-phosphate. Starch + Orthophosphate <=> Amylose + D-Glucose 1-phosphate (R02111, EC 2.4.1.1). Catalysed by glycogen phosphorylase: B565_1652; 4-alpha-glucanotransferase: B565_0626; pullulanase: B565_3537.
(2) D-Glucose 1-phosphate <=> D-Glucose 6-phosphate (R08639, EC 5.4.2.2). Catalysed by phosphoglucomutase: B565_2659.

[Further reactions]
Starch => Maltodextrin. Starch + n H2O <=> (n+1) Maltodextrin (R11261, EC 3.2.1.68). Catalysed by isoamylase: B565_0624, B565_1711.
D-Glucose => D-Glucose 6-phosphate. ATP + D-Glucose <=> ADP + D-Glucose 6-phosphate (R00299, EC 2.7.1.2). Catalysed by glucokinase: B565_1092.
D-Glucose 6-phosphate <=> D-Fructose 6-phosphate (R00771, EC 5.3.1.9). Catalysed by glucose-6-phosphate isomerase: B565_3923.
alpha,alpha'-Trehalose 6-phosphate => D-Glucose + D-Glucose 6-phosphate. H2O + alpha,alpha'-Trehalose 6-phosphate <=> D-Glucose + D-Glucose 6-phosphate (R00837, EC 3.2.1.122, 3.2.1.93). Catalysed by trehalose-6-phosphate hydrolase: B565_3591; maltose-6'-phosphate glucosidase: B565_3952.
alpha,alpha-Trehalose => alpha,alpha'-Trehalose 6-phosphate. alpha,alpha-Trehalose + Protein N(pi)-phospho-L-histidine <=> alpha,alpha'-Trehalose 6-phosphate + Protein histidine (R02780, EC 2.7.1.201). Catalysed by sugar PTS system EIIA component: B565_2879; trehalose PTS system EIIBC or EIIBCA component: B565_3592.
Cellobiose => D-Glucose. Cellobiose + H2O <=> 2 D-Glucose (R00306, EC 3.2.1.21). Catalysed by beta-glucosidase: B565_1488.
Cellobiose => 6-Phospho-beta-D-glucosyl-(1,4)-D-glucose. Protein N(pi)-phospho-L-histidine + Cellobiose <=> Protein histidine + 6-Phospho-beta-D-glucosyl-(1,4)-D-glucose (R11172, EC 2.7.1.205). Catalysed by cellobiose PTS system EIIA component: B565_2904; cellobiose PTS system EIIB component: B565_2901; cellobiose PTS system EIIC component: B565_2902.
6-Phospho-beta-D-glucosyl-(1,4)-D-glucose => D-Glucose 6-phosphate + D-Glucose. 6-Phospho-beta-D-glucosyl-(1,4)-D-glucose + H2O <=> D-Glucose + D-Glucose 6-phosphate (R00839, EC 3.2.1.86). Catalysed by 6-phospho-beta-glucosidase: B565_2906; 6-phospho-beta-glucosidase: B565_1643, B565_2903.
Cellodextrin => Cellobiose + D-Glucose. Cellodextrin + (n-2) H2O <=> (n-2) D-Glucose + Cellobiose (R02887, EC 3.2.1.21). Catalysed by beta-glucosidase: B565_1488.
Starch <=> Dextrin + Maltose (R02112, EC 3.2.1.1, 3.2.1.133). Catalysed by alpha-amylase: B565_1911, B565_2991; cyclomaltodextrinase / maltogenic alpha-amylase / neopullulanase: B565_0457.
Maltose => D-Glucose. Maltose + H2O <=> 2 D-Glucose (R00028, EC 3.2.1.20). Catalysed by alpha-glucosidase: B565_0120.
Maltose => Maltose 6'-phosphate. Protein N(pi)-phospho-L-histidine + Maltose <=> Protein histidine + Maltose 6'-phosphate (R04111, EC 2.7.1.208). Catalysed by alpha-glucoside PTS system EIICB component: B565_3951; sugar PTS system EIIA component: B565_2879; maltose/glucose PTS system EIICB component: B565_1178.
Maltose 6'-phosphate => D-Glucose + D-Glucose 6-phosphate. H2O + Maltose 6'-phosphate <=> D-Glucose + D-Glucose 6-phosphate (R00838, EC 3.2.1.122). Catalysed by maltose-6'-phosphate glucosidase: B565_3952.
Maltose => D-Glucose + Amylose. Amylose + n D-Glucose <=> n Maltose (R05196, EC 2.4.1.25). Catalysed by 4-alpha-glucanotransferase: B565_0626.
Cyclomaltodextrin => Maltodextrin. Cyclomaltodextrin + H2O <=> Maltodextrin (R03122, EC 3.2.1.54). Catalysed by cyclomaltodextrinase / maltogenic alpha-amylase / neopullulanase: B565_0457.
Maltodextrin => Maltose. Maltodextrin + H2O <=> Maltose (R11262, EC 3.2.1.1, 3.2.1.133). Catalysed by alpha-amylase: B565_1911, B565_2991; cyclomaltodextrinase / maltogenic alpha-amylase / neopullulanase: B565_0457.
Sucrose => D-Glucose + D-Fructose. Sucrose + H2O <=> D-Fructose + D-Glucose (R00801, EC 3.2.1.20, 3.2.1.26). Catalysed by alpha-glucosidase: B565_0120; beta-fructofuranosidase: B565_2758.
D-Fructose => D-Fructose 6-phosphate. ATP + D-Fructose <=> ADP + D-Fructose 6-phosphate (R00760, EC 2.7.1.4). Catalysed by fructokinase: B565_0758, B565_2760.
Sucrose => Sucrose 6-phosphate. Sucrose + Protein N(pi)-phospho-L-histidine <=> Sucrose 6-phosphate + Protein histidine (R00811, EC 2.7.1.211). Catalysed by sucrose PTS system EIIBCA or EIIBC component: B565_2759.
Sucrose 6-phosphate => D-Fructose + D-Glucose 6-phosphate. Sucrose 6-phosphate + H2O <=> D-Fructose + D-Glucose 6-phosphate (R03921, EC 3.2.1.26). Catalysed by beta-fructofuranosidase: B565_2758.
beta-D-Glucoside => D-Glucose. beta-D-Glucoside + H2O <=> D-Glucose + ROH (R03527, EC 3.2.1.21). Catalysed by beta-glucosidase: B565_1488.

[Modules complete in this genome]
Glycogen degradation, glycogen => glucose-6P (M00855)
Glycogen biosynthesis, glucose-1P => glycogen/starch (M00854)
